Glycogen biosynthesis in Sinorhizobium saheli

Class: Glycan biosynthesis. Proteins placed by automatic annotation (unreviewed entries).

Member: glucose-1-phosphate adenylyltransferase (EC 2.7.7.27). Genes: glgC (ATB98_02390, A0A178XKH2)
  alpha-D-glucose 1-phosphate + ATP + H(+) = ADP-alpha-D-glucose + diphosphate [RHEA:12120]
Member: starch synthase (EC 2.4.1.21). Genes: glgA (ATB98_02395, A0A178XKE6), glgA (ATB98_05705, A0A178YRU7)
  [(1->4)-alpha-D-glucosyl](n) + ADP-alpha-D-glucose = [(1->4)-alpha-D-glucosyl](n+1) + ADP + H(+) [RHEA:18189]
Other members. Genes: glgB (ATB98_02385, A0A178XKF4)
